Organism: Luteibacter pinisoli. Proteins placed by automatic annotation (unreviewed entries).

Member: long-chain-acyl-CoA dehydrogenase (EC 1.3.8.8); medium-chain acyl-CoA dehydrogenase (EC 1.3.8.7). Genes: FIV34_04560 (A0A4Y5Z273)
  a long-chain 2,3-saturated fatty acyl-CoA + oxidized [electron-transfer flavoprotein] + H(+) = a long-chain (2E)-enoyl-CoA + reduced [electron-transfer flavoprotein] [RHEA:17721]
  a medium-chain 2,3-saturated fatty acyl-CoA + oxidized [electron-transfer flavoprotein] + H(+) = a medium-chain (2E)-enoyl-CoA + reduced [electron-transfer flavoprotein] [RHEA:14477]
Member: 3-hydroxyacyl-CoA dehydrogenase (EC 1.1.1.35). Genes: FIV34_10410 (A0A4Y5Z3T8), FIV34_08445 (A0A4Y5Z3Y0)
  a (3S)-3-hydroxyacyl-CoA + NAD(+) = a 3-oxoacyl-CoA + NADH + H(+) [RHEA:22432]

Pathway: fatty acid beta-oxidation (lipid metabolism) in Luteibacter pinisoli.
